Organism: Tolypocladium paradoxum. Proteins placed by automatic annotation (unreviewed entries).

Member: ribonucleoside-diphosphate reductase (EC 1.17.4.1). Genes: TPAR_02415 (A0A2S4L4P2)
  a 2'-deoxyribonucleoside 5'-diphosphate + [thioredoxin]-disulfide + H2O = a ribonucleoside 5'-diphosphate + [thioredoxin]-dithiol [RHEA:23252]

Pathway: DNA replication (genetic information processing) in Tolypocladium paradoxum.
